PHAs Metabolism in Azospirillum thiophilum BV S
Subsystem of EMBL GEMs Azospirillum thiophilum BV S, a genome-scale metabolic model of Azospirillum thiophilum BV S. It holds 14 reactions and 1 gene.
The model file names no subsystems; reactions are grouped by the subsystem or pathway that their identifiers have in BiGG, VMH, KEGG or MetaCyc, so a group may be only a fragment of its pathway.

1. DPHAPC100
   CoA + C10:0-Medium-chain length Polyhydroxyalkanoate. → (R)-Hydroxydecanoyl-CoA + Medium-chain length Polyhydroxyalkanoate growing.  (cytosol)

2. PHAPC100
   (R)-Hydroxydecanoyl-CoA + Medium-chain length Polyhydroxyalkanoate growing. → CoA + C10:0-Medium-chain length Polyhydroxyalkanoate.  (cytosol)
   Genes: WP_082109224.1

3. PHAPC120
   (R)-3-Hydroxydodecanoyl-CoA + Medium-chain length Polyhydroxyalkanoate growing. → CoA + C12:0-Medium-chain length Polyhydroxyalkanoate.  (cytosol)
   Genes: WP_082109224.1

4. DPHAPC120
   CoA + C12:0-Medium-chain length Polyhydroxyalkanoate. → (R)-3-Hydroxydodecanoyl-CoA + Medium-chain length Polyhydroxyalkanoate growing.  (cytosol)

5. PHAPC121
   (R)-Hydroxydodecanoyl-5-en-CoA + Medium-chain length Polyhydroxyalkanoate growing. → CoA + C12:1-Medium-chain length Polyhydroxyalkanoate.  (cytosol)
   Genes: WP_082109224.1

6. DPHAPC121
   CoA + C12:1-Medium-chain length Polyhydroxyalkanoate. → (R)-Hydroxydodecanoyl-5-en-CoA + Medium-chain length Polyhydroxyalkanoate growing.  (cytosol)

7. PHAPC140
   (R)-3-hydroxytetradecanoyl-coa + Medium-chain length Polyhydroxyalkanoate growing. → CoA + C14:0-Medium-chain length Polyhydroxyalkanoate.  (cytosol)
   Genes: WP_082109224.1

8. DPHAPC140
   CoA + C14:0-Medium-chain length Polyhydroxyalkanoate. → (R)-3-hydroxytetradecanoyl-coa + Medium-chain length Polyhydroxyalkanoate growing.  (cytosol)

9. PHAPC141
   (R)-3-hydroxy-cis-myristol-7-eoyl-CoA + Medium-chain length Polyhydroxyalkanoate growing. → CoA + C14:1-Medium-chain length Polyhydroxyalkanoate.  (cytosol)
   Genes: WP_082109224.1

10. DPHAPC141
   CoA + C14:1-Medium-chain length Polyhydroxyalkanoate. → (R)-3-hydroxy-cis-myristol-7-eoyl-CoA + Medium-chain length Polyhydroxyalkanoate growing.  (cytosol)

11. PHAPC60
   (R)-Hydroxyhexanoyl-CoA + Medium-chain length Polyhydroxyalkanoate growing. → CoA + C6:0-Medium-chain length Polyhydroxyalkanoate  (cytosol)
   Genes: WP_082109224.1

12. DPHAPC60
   CoA + C6:0-Medium-chain length Polyhydroxyalkanoate → (R)-Hydroxyhexanoyl-CoA + Medium-chain length Polyhydroxyalkanoate growing.  (cytosol)

13. PHAPC80
   (R)-Hydroxyoctanoyl-CoA + Medium-chain length Polyhydroxyalkanoate growing. → CoA + C8:0-Medium-chain length Polyhydroxyalkanoate.  (cytosol)
   Genes: WP_082109224.1

14. DPHAPC80
   CoA + C8:0-Medium-chain length Polyhydroxyalkanoate. → (R)-Hydroxyoctanoyl-CoA + Medium-chain length Polyhydroxyalkanoate growing.  (cytosol)